Purine nucleoside salvage in Goekera deserti

Class: Purine metabolism. Proteins placed by automatic annotation (unreviewed entries).

Member: purine-nucleoside phosphorylase (EC 2.4.2.1). Genes: G1H19_01305 (A0A7K3W862)
  a purine 2'-deoxy-D-ribonucleoside + phosphate = a purine nucleobase + 2-deoxy-alpha-D-ribose 1-phosphate [RHEA:36431]
